Methylglyoxal Metabolism in Nocardioides psychrotolerans CGMCC 1 11156
Subsystem of EMBL GEMs Nocardioides psychrotolerans CGMCC 1 11156, a genome-scale metabolic model of Nocardioides psychrotolerans CGMCC 1 11156. It holds 4 reactions and 9 genes.
The model file names no subsystems; reactions are grouped by the subsystem or pathway that their identifiers have in BiGG, VMH, KEGG or MetaCyc, so a group may be only a fragment of its pathway.

1. Methylglyoxal synthase (MGSA), EC 4.2.3.3
   Dihydroxyacetone phosphate → Methylglyoxal + Phosphate  (cytosol)
   Genes: WP_091112672.1 (can also be spontaneous)

2. Aldose reductase (methylglyoxal) (ALR2), EC 1.1.1.-
   H+ + Methylglyoxal + NADPH → Acetol + NADP+  (cytosol)
   Genes: WP_091114009.1 or WP_091114510.1 or WP_091114935.1 or WP_091116900.1

3. Lactoylglutathione lyase (LGTHL), EC 4.4.1.5
   Reduced glutathione + Methylglyoxal → (R)-S-Lactoylglutathione  (cytosol)
   Genes: WP_091114219.1

4. Hydroxyacylglutathione hydrolase (GLYOX), EC 3.1.2.6
   H2O + (R)-S-Lactoylglutathione → Reduced glutathione + H+ + D-Lactate  (cytosol)
   Genes: WP_091109607.1 or WP_091111232.1 or WP_091117312.1

Genes: WP_091114009.1, WP_091114510.1, WP_091114935.1, WP_091116900.1, WP_091109607.1, WP_091111232.1, WP_091117312.1, WP_091114219.1, WP_091112672.1